One subsystem of Gut microbiome atlas model msp_1087, a genome-scale metabolic model of unclassified Mailhella (metagenomic species pangenome msp_1087): 8 reactions.
The model file names no subsystems; reactions are grouped by the subsystem or pathway that their identifiers have in BiGG, VMH, KEGG or MetaCyc, so a group may be only a fragment of its pathway.

- 3 H2O + GTP -> PPi + Formate + H+ + 2,5-Diamino-6-(5'-phosphoribosylamino)-4-pyrimidineone in the cytosol. GTP 7,8-8,9-dihydrolase (pyrophosphate-forming) (EC 3.5.4.25), no gene assigned.
- NADPH + H+ + 5-Amino-6--5-phosphoribosylaminouracil -> NADP + 5-Amino-6--5-phosphoribitylaminouracil in the cytosol. 5-amino-6-(5-phosphoribitylamino)uracil:NADP+ 1'-oxidoreductase (EC 1.1.1.193), no gene assigned.
- D-Ribulose5-phosphate -> Formate + H+ + 3-4-dihydroxy-2-butanone4-phosphate in the cytosol. 3,4-Dihydroxy-2-butanone 4-phosphate synthase (EC 4.1.99.12), no gene assigned.
- 4--1-D-Ribitylamino-5-aminouracil + 3-4-dihydroxy-2-butanone4-phosphate <-> 2 H2O + Phosphate + H+ + 6-7-Dimethyl-8--1-D-ribityllumazine in the cytosol. 6,7-Dimethyl-8-(1-D-ribityl)lumazine:6,7-dimethyl-8-(1-D-ribityl) (EC 2.5.1.9), no gene assigned.
- 2 6-7-Dimethyl-8--1-D-ribityllumazine -> Riboflavin + 4--1-D-Ribitylamino-5-aminouracil in the cytosol. 6,7-Dimethyl-8-(1-D-ribityl)lumazine:6,7-dimethyl-8-(1-D-ribityl) (EC 2.5.1.9), no gene assigned.
- ATP + Riboflavin -> ADP + FMN in the cytosol. ATP:riboflavin 5'-phosphotransferase (EC 2.7.1.26), no gene assigned.
- ATP + FMN -> PPi + FAD in the cytosol. ATP:FMN adenylyltransferase (EC 2.7.7.2), no gene assigned.
- H2O + FMN -> Phosphate + H+ + Riboflavin in the cytosol. Riboflavin-5-phosphate phosphohydrolase (acid optimum) (EC 3.1.3.2), no gene assigned.

Subsystem: Riboflavin metabolism